Organism: Croceitalea dokdonensis DOKDO 023. Proteins placed by automatic annotation (unreviewed entries).

Sub-pathway: L-homocysteine from O-succinyl-L-homoserine
Step 1 of 1. Genes: metZ (I595_838, A0A0P7AWH3)
  O-succinyl-L-homoserine + hydrogen sulfide = L-homocysteine + succinate [RHEA:27826]

Sub-pathway: L-homoserine from L-aspartate
Step 1 of 3: aspartate kinase (EC 2.7.2.4). Genes: I595_1925 (A0A0P7AW70)
  L-aspartate + ATP = 4-phospho-L-aspartate + ADP [RHEA:23776]
Step 1 of 3: aspartate kinase (EC 2.7.2.4); homoserine dehydrogenase (EC 1.1.1.3). Genes: I595_3405 (A0A0P7ARZ0), I595_839 (A0A0P7B0I1)
  L-aspartate + ATP = 4-phospho-L-aspartate + ADP [RHEA:23776]
  L-homoserine + NAD(+) = L-aspartate 4-semialdehyde + NADH + H(+) [RHEA:15757]
  L-homoserine + NADP(+) = L-aspartate 4-semialdehyde + NADPH + H(+) [RHEA:15761]
Step 2 of 3: aspartate-semialdehyde dehydrogenase (EC 1.2.1.11). Genes: asd (I595_1549, A0A0P7AVE4)
  L-aspartate 4-semialdehyde + phosphate + NADP(+) = 4-phospho-L-aspartate + NADPH + H(+) [RHEA:24284]

Sub-pathway: L-methionine from L-homocysteine (MetH route)
Step 1 of 1: methionine synthase (EC 2.1.1.13). Genes: I595_826 (A0A0P7AV20)
  (6S)-5-methyl-5,6,7,8-tetrahydrofolate + L-homocysteine = (6S)-5,6,7,8-tetrahydrofolate + L-methionine [RHEA:11172]

Pathway: L-methionine biosynthesis via de novo pathway (amino-acid biosynthesis) in Croceitalea dokdonensis DOKDO 023.
